A KEGG organism pathway
Organism: Lentibacillus amyloliquefaciens (Prokaryotes > Bacteria > Bacilli > Lentibacillus)
Projected from a reference pathway through KEGG orthologs, so not all of it need apply to this organism.

Interactions and regulation (reference wiring, genes placed by orthology):
  Key: -> activation, -| inhibition, => induced expression, =| repressed expression, --- binding, -+- dissociation, ..> indirect effect, -/- lost interaction, ... state change.
  AOX59_07895 [penP]/AOX59_14780 [penP] -| beta-Lactam antibiotics
  beta-Lactam antibiotics -| AOX59_04520 [mrcA]; AOX59_06990 [pbp1b]; AOX59_08730 [pbp2A]; AOX59_15835 [acrA]
  beta-Lactam antibiotics -> AOX59_15125 [oppA] group (AOX59_15125 [oppA], AOX59_17095 [oppA], AOX59_15130 [oppB], AOX59_15135 [oppC], AOX59_15140 [oppD], AOX59_15145 [oppF]) (indirect effect)
  beta-Lactam antibiotics -> AOX59_14775 [blaR1]
  AOX59_14775 [blaR1] -| AOX59_14770 [blaI]
  AOX59_14770 [blaI] =| AOX59_07895 [penP]/AOX59_14780 [penP]
  AOX59_15125 [oppA] group -> AOX59_14480 [nagZ]/AOX59_14785 [nagZ]/AOX59_16120 [nagZ] (indirect effect)
  AOX59_14480 [nagZ]/AOX59_14785 [nagZ]/AOX59_16120 [nagZ] -| AOX59_14770 [blaI] (indirect effect)

Genes:
  AOX59_14480: beta-N-acetylhexosaminidase [K01207; EC 3.2.1.52]
  AOX59_14785: hypothetical protein [K01207; EC 3.2.1.52]
  AOX59_16120: hypothetical protein [K01207; EC 3.2.1.52]
  AOX59_15125: peptide ABC transporter substrate-binding protein [K15580]
  AOX59_17095: peptide ABC transporter substrate-binding protein [K15580]
  AOX59_15130: peptide ABC transporter permease [K15581]
  AOX59_15135: peptide ABC transporter permease [K15582]
  AOX59_15140: peptide ABC transporter ATP-binding protein [K15583]
  AOX59_15145: peptide ABC transporter ATP-binding protein [K10823]
  AOX59_14775: BlaR1 family beta-lactam sensor/signal transducer [K02172]
  AOX59_14770: transcriptional regulator [K02171]
  AOX59_07895: hypothetical protein [K17836; EC 3.5.2.6]
  AOX59_14780: class A beta-lactamase [K17836; EC 3.5.2.6]
  AOX59_15835: efflux transporter periplasmic adaptor subunit [K03585]
  AOX59_04520: penicillin-binding protein [K05366; EC 2.4.99.28, 3.4.16.4]
  AOX59_06990: penicillin-binding protein [K03693]
  AOX59_08730: penicillin-binding protein [K12555; EC 2.4.99.28, 3.4.16.4]

The pathway described above: beta-Lactam resistance - Lentibacillus amyloliquefaciens
KEGG pathway lao01501
Class: Human Diseases > Drug resistance: antimicrobial

Modules complete in this genome:
  beta-Lactam resistance, Bla system (M00627)
